Urea cycle in Lachnospiraceae nov ERR2230058
Subsystem of AGORA2 Lachnospiraceae nov ERR2230058, a genome-scale metabolic model of Lachnospiraceae nov ERR2230058, version 2.01. It holds 5 reactions and 4 genes.
Reactions are grouped by the subsystem they have in other AGORA2 strains.

1. N-acetylglutamate synthase (ACGS), EC 2.3.1.1
   Acetyl-CoA + L-glutamate → N-acetyl-L-glutamate(2-) + CoA + H+  (cytoplasm)
   Genes: ERR2230058.contigs.RAST.CDS.1407
   MetaNetX MNXR30582

2. N-acetyl-g-glutamyl-phosphate reductase (AGPR), EC 1.2.1.38
   2-acetamido-5-oxopentanoate + NADP+ + phosphate ⇌ N-acetyl-L-gamma-glutamyl phosphate(3-) + H+ + NADPH  (cytoplasm)
   Genes: ERR2230058.contigs.RAST.CDS.1406
   MetaNetX MNXR571

3. Arginase (ARGN), EC 3.5.3.1
   L-arginine + H2O → Ornithine + Urea  (cytoplasm)
   Genes: ERR2230058.contigs.RAST.CDS.106
   Rhea 20572; KEGG R00551; MetaNetX MNXR95945

4. ornithine carbamoyltransferase (OCBT), EC 2.1.3.3
   Carbamoyl phosphate + Ornithine ⇌ L-citrulline + H+ + phosphate  (cytoplasm)
   Genes: ERR2230058.contigs.RAST.CDS.1102
   MetaNetX MNXR51003

5. L-Glutamate 5-Semialdehyde Dehydratase (Spontaneous) (G5SADs)
   L-Glutamate 5-semialdehyde → 1-Pyrroline-5-carboxylate + H2O + H+  (cytoplasm)
   Rhea 28237; KEGG R03314; MetaNetX MNXR99897